UDP-alpha-D-xylose biosynthesis in Pollutimonas subterranea

Class: Nucleotide-sugar biosynthesis. Proteins placed by automatic annotation (unreviewed entries).

Other members. Genes: CR159_20470 (A0A2N4TZ07)
